MapMan bin: Protein translocation > chloroplast > inner envelope TIC translocation system > AAA-ATPase motor complex > FtsH12-FtsHi subcomplex > component FtsH12
Species: Aquilegia oxysepala
Database: MapMan bin assignment (PLAZA 5.0)
Identifier: 23.1.3.4.1.1
Parent bin: Protein translocation > chloroplast > inner envelope TIC translocation system > AAA-ATPase motor complex > FtsH12-FtsHi subcomplex

Genes assigned to this bin (1):
- Aqoxy1G01434
